Organism: Physcomitrium patens
Source: MapMan bin assignment (MapMan store resource 542)

Genes assigned to this bin (2):
- pp3c10_23650v3.1
- pp3c20_20300v3.1

MapMan bin: RNA biosynthesis > RNA polymerase II-dependent transcription > transcription co-activation > SAGA complex > SPT recruitment module > component SPT3/TAF13
Identifier: 15.3.4.3.3.5
Parent bin: RNA biosynthesis > RNA polymerase II-dependent transcription > transcription co-activation > SAGA complex > SPT recruitment module
